SLC3A1: predicted functional interactions
Reactome functional interaction network. Organism: Homo sapiens.

- SLC3A1 has a predicted functional interaction (classifier score) with SLC7A8 (0.91).